XMP biosynthesis via de novo pathway in Altererythrobacter epoxidivorans

Class: Purine metabolism. Proteins placed by automatic annotation (unreviewed entries).

Sub-pathway: XMP from IMP
Step 1 of 1: IMP dehydrogenase (EC 1.1.1.205). Genes: guaB (AMC99_01342, A0A0M3TAE6)
  IMP + NAD(+) + H2O = XMP + NADH + H(+) [RHEA:11708]
